Glycolysis in Phytophthora infestans T30-4

Class: Carbohydrate degradation. Proteins placed by automatic annotation (unreviewed entries).

Sub-pathway: D-glyceraldehyde 3-phosphate and glycerone phosphate from D-glucose
Step 2 of 4: glucose-6-phosphate isomerase (EC 5.3.1.9). Genes: pgi (PITG_01862, D0MU98)
  alpha-D-glucose 6-phosphate = beta-D-fructose 6-phosphate [RHEA:11816]
Step 3 of 4: 6-phosphofructokinase (EC 2.7.1.11). Genes: PITG_03598 (D0MY08)
  beta-D-fructose 6-phosphate + ATP = beta-D-fructose 1,6-bisphosphate + ADP + H(+) [RHEA:16109]
Step 4 of 4: fructose-bisphosphate aldolase (EC 4.1.2.13). Genes: PITG_02785 (D0MX78), PITG_02786 (D0MX79)
  beta-D-fructose 1,6-bisphosphate = D-glyceraldehyde 3-phosphate + dihydroxyacetone phosphate [RHEA:14729]

Sub-pathway: D-glyceraldehyde 3-phosphate from glycerone phosphate
Step 1 of 1: triose-phosphate isomerase (EC 5.3.1.1). Genes: PITG_03078 (D0MZB6), PITG_13116 (D0NKB9), PITG_16048 (D0NSR2)
  D-glyceraldehyde 3-phosphate = dihydroxyacetone phosphate [RHEA:18585]

Sub-pathway: pyruvate from D-glyceraldehyde 3-phosphate
Step 1 of 5: glyceraldehyde-3-phosphate dehydrogenase (phosphorylating) (EC 1.2.1.12); glyceraldehyde-3-phosphate dehydrogenase (NAD(P)(+)) (phosphorylating) (EC 1.2.1.59). Genes: PITG_01938 (D0MUG3), PITG_01939 (D0MUG4), PITG_01940 (D0MUG5), PITG_16047 (D0NSR1), PITG_19493 (D0P0U2), PITG_20970 (D0P2W7), PITG_22103 (D0P4Y1)
  D-glyceraldehyde 3-phosphate + phosphate + NAD(+) = (2R)-3-phospho-glyceroyl phosphate + NADH + H(+) [RHEA:10300]
Step 2 of 5: phosphoglycerate kinase (EC 2.7.2.3). Genes: PITG_00132 (D0MSY9), PITG_09402 (D0NBK1)
  (2R)-3-phosphoglycerate + ATP = (2R)-3-phospho-glyceroyl phosphate + ADP [RHEA:14801]
Step 5 of 5: pyruvate kinase (EC 2.7.1.40). Genes: PITG_02757 (D0MX51), PITG_07405 (D0N8B7), PITG_09393 (D0NBJ7), PITG_09394 (D0NBJ8), PITG_09400 (D0NBJ9)
  pyruvate + ATP = phosphoenolpyruvate + ADP + H(+) [RHEA:18157]

Not placed at a step:
Other members. Genes: PITG_03698 (D0MYA3), PITG_03700 (D0MYA4), PITG_14195 (D0NNU8), PITG_16057 (D0NSS0)
